AGORA2 Prevotella denticola CRIS 18C A: Pyrimidine synthesis
Organism: Prevotella denticola CRIS 18C A
10 reactions and 17 genes.
Reactions are grouped by the subsystem they have in other AGORA2 strains.

1. Carbamoyl-Phosphate Synthase (Glutamine-Hydrolysing) (CBPS), EC 6.3.5.5
   2 ATP + L-glutamine + Water + Bicarbonate -> 2 ADP + Carbamoyl phosphate + L-glutamate + 2 proton + hydrogenphosphate  (cytoplasm)
   Genes: 944557.3.613_4.peg or 944557.3.614_1.peg

2. aspartate carbamoyltransferase (ASPCT), EC 2.1.3.2
   L-aspartate + Carbamoyl phosphate -> N-Carbamoyl-L-aspartate + proton + hydrogenphosphate  (cytoplasm)
   Genes: 944557.3.885_5.peg

3. Dihydroorotase (DHORTS), EC 3.5.2.3
   (S)-dihydroorotate + Water <-> N-Carbamoyl-L-aspartate + proton  (cytoplasm)
   Genes: 944557.3.2148_6.peg

4. CTP Synthase (Glutamine) (CTPS2), EC 6.3.4.2
   ATP + L-glutamine + Water + UTP -> ADP + CTP + L-glutamate + 2 proton + hydrogenphosphate  (cytoplasm)
   Genes: 944557.3.1561_19.peg

5. Orotidine-5-phosphate pyrophosphate phosphoribosyltransferase (OROTPT), EC 2.4.2.10
   Orotate + 5-Phospho-alpha-D-ribose 1-diphosphate -> Orotidine 5-phosphate + Diphosphate  (cytoplasm)
   Genes: 944557.3.2594_13.peg

6. Orotidine-5-Phosphate Decarboxylase (OMPDC), EC 4.1.1.23
   proton + Orotidine 5-phosphate -> Carbon dioxide + UMP  (cytoplasm)
   Genes: 944557.3.1445_14.peg

7. Uridine Kinase (ATP:Uridine) (URIK1), EC 2.7.1.213, 2.7.1.48
   ATP + Uridine -> ADP + proton + UMP  (cytoplasm)
   Genes: WP_036876662.1 or HMPREF9303_RS09175 or HMPREF9303_RS05410

8. uridine kinase (GTP:Uridine) (URIK2), EC 2.7.1.48
   GTP + Uridine -> GDP + proton + UMP  (cytoplasm)
   Genes: WP_036876662.1 or HMPREF9303_RS09175 or HMPREF9303_RS05410

9. uridine kinase (ITP:Uridine) (URIK3), EC 2.7.1.48
   ITP(3-) + Uridine -> proton + IDP(3-) + UMP  (cytoplasm)
   Genes: HMPREF9303_RS09175 or HMPREF9303_RS05410 or WP_036876662.1

10. yUMP synthetase (YUMPS), EC 4.2.1.70
   alpha-D-Ribose 5-phosphate + uracil <-> Water + Pseudouridine 5-phosphate  (cytoplasm)
   Genes: (HMPREF9303_RS06890 and HMPREF9303_RS03720) or unknown genes and HMPREF9303_RS12195 and (WP_004351309.1 or HMPREF9303_RS00185) and (WP_004354462.1 or HMPREF9303_RS11215))